One subsystem of EMBL GEMs Streptomyces uncialis DCA2648, a genome-scale metabolic model of Streptomyces uncialis DCA2648: 3 reactions and 6 genes.
The model file names no subsystems; reactions are grouped by the subsystem or pathway that their identifiers have in BiGG, VMH, KEGG or MetaCyc, so a group may be only a fragment of its pathway.

reaction | equation | compartment | EC | gene rule | PMID
Aldehyde dehydrogenase  formaldehyde  NAD | Formaldehyde + H2O + NAD+ => Formate + 2 H+ + NADH | cytosol | 1.2.1.46 | OG711_RS15045 or OG711_RS14895 or WP_073788903.1 or OG711_RS33720 or WP_073795333.1 | -
BMNMSHS | Mycothiol (reduced) + Bimane => 2 H+ + Bimane conjugated mycothiol (mtb) | cytosol | - | - | -
Cys-1D-myo-inositol 2-deoxy-D-glucopyranoside synthase | ATP + L-Cysteine + 1D-myo-inositol 2-deoxy-D-glucopyranoside => AMP + 2 H+ + Diphosphate + Cys-1D-myo-inositol 2-deoxy-D-glucopyranoside | cytosol | - | WP_073792279.1 | -

Genes: OG711_RS15045, OG711_RS14895, WP_073788903.1, OG711_RS33720, WP_073795333.1, WP_073792279.1

Subsystem: Redox Metabolism